Organism: Solanum tuberosum
Source: MapMan bin assignment (PLAZA 5.0)

Genes assigned to this bin (1):
- LOC102592914 (SWR1-complex protein 4)

MapMan bin: Chromatin organisation > post-translational histone modification > histone acetylation > NuA4 histone acetyltransferase complex > module shared with NuA4/SWR1 complexes > recruitment factor component SWC4
Identifier: 12.3.1.1.5.3
Parent bin: Chromatin organisation > post-translational histone modification > histone acetylation > NuA4 histone acetyltransferase complex > module shared with NuA4/SWR1 complexes
